Peroxisomal fatty acid beta-oxidation in Apiotrichum porosum

Class: Lipid metabolism. Proteins placed by automatic annotation (unreviewed entries).

Member: acyl-CoA oxidase (EC 1.3.3.6). Genes: POX1_2 (EHS24_003644, A0A427XF08), POX1_1 (EHS24_001467, A0A427XKL4), POX1_6 (EHS24_009721, A0A427XMJ7), POX1_3 (EHS24_005100, A0A427Y6Z1)
  a 2,3-saturated acyl-CoA + O2 = a (2E)-enoyl-CoA + H2O2 [RHEA:38959]
